Organism: Paecilomyces variotii. Proteins placed by automatic annotation (unreviewed entries).

Sub-pathway: lanosterol from farnesyl diphosphate
Step 2 of 3: squalene monooxygenase (EC 1.14.14.17). Genes: C8Q69DRAFT_234999 (A0A443HWP3)
  squalene + reduced [NADPH--hemoprotein reductase] + O2 = (S)-2,3-epoxysqualene + oxidized [NADPH--hemoprotein reductase] + H2O + H(+) [RHEA:25282]

Pathway: lanosterol biosynthesis (terpene metabolism) in Paecilomyces variotii.
